Solute transport > carrier-mediated transport > CPA superfamily > CPA-1 family > proton:lithium/sodium cation antiporter (SOS1)
Saccharum spontaneum, MapMan bin assignment (PLAZA 5.0)

Identifier: 24.2.8.1.2
Parent bin: Solute transport > carrier-mediated transport > CPA superfamily > CPA-1 family

Genes assigned to this bin (3):
- Sspon.02G0045890-2D
- Sspon.02G0046040-1B
- Sspon.02G0046040-2C
